A KEGG organism pathway
Organism: Opitutaceae bacterium TAV5 (Prokaryotes > Bacteria > Verrucomicrobiota > unclassified Opitutaceae)
Genes are placed on KEGG's reference pathway by orthology. The organism may not use every step.

Reaction sequence 1
(1) UDP-glucose => UDP-glucuronate. UDP-glucose + H2O + 2 NAD+ <=> UDP-glucuronate + 2 NADH + 2 H+ (R00286, EC 1.1.1.22). Catalysed by UDPglucose 6-dehydrogenase: OPIT5_05105.
(2) UDP-glucuronate <=> UDP-D-galacturonate (R01385, EC 5.1.3.6). Catalysed by UDP-glucuronate 4-epimerase: OPIT5_11640.

Further reactions
* beta-D-Glucuronoside => D-Glucuronate. H2O + beta-D-Glucuronoside <=> D-Glucuronate + Alcohol (R01478, EC 3.2.1.31). Catalysed by beta-glucuronidase: OPIT5_15610, OPIT5_18885.
* D-Glucuronate <=> L-Gulonate. L-Gulonate + NADP+ <=> D-Glucuronate + NADPH + H+ (R01481, EC 1.1.1.2). Catalysed by alcohol dehydrogenase (NADP+): OPIT5_17300.
* L-Ribulose 5-phosphate <=> D-Xylulose 5-phosphate (R05850, EC 5.1.3.4). Catalysed by L-ribulose-5-phosphate 4-epimerase: araD (OPIT5_28315).
* L-Galactose => L-Galactono-1,4-lactone. L-Galactose + NAD+ <=> L-Galactono-1,4-lactone + NADH + H+ (R07675, EC 1.1.1.122). Catalysed by D-threo-aldose 1-dehydrogenase: OPIT5_26795.
* D-Glucarate <=> 5-Dehydro-4-deoxy-D-glucarate. D-Glucarate <=> 5-Dehydro-4-deoxy-D-glucarate + H2O (R02752, EC 4.2.1.40). Catalysed by glucarate dehydratase: OPIT5_11575.
* 5-Dehydro-4-deoxy-D-glucarate <=> 2-Hydroxy-3-oxopropanoate + Pyruvate. 5-Dehydro-4-deoxy-D-glucarate <=> Pyruvate + 2-Hydroxy-3-oxopropanoate (R02754, EC 4.1.2.20). Catalysed by 2-dehydro-3-deoxyglucarate aldolase: OPIT5_15730.
* 2-Hydroxy-3-oxopropanoate + Pyruvate <=> 2-Dehydro-3-deoxy-D-glucarate (R03277, EC 4.1.2.20). Catalysed by 2-dehydro-3-deoxyglucarate aldolase: OPIT5_15730.
* D-Glucarate <=> 2-Dehydro-3-deoxy-D-glucarate. D-Glucarate <=> 2-Dehydro-3-deoxy-D-glucarate + H2O (R08056, EC 4.2.1.40). Catalysed by glucarate dehydratase: OPIT5_11575.

This pathway is Ascorbate and aldarate metabolism - Opitutaceae bacterium TAV5.
KEGG pathway obt00053
Class: Metabolism > Carbohydrate metabolism

Modules complete in this genome
* UDP-GlcA/GalA biosynthesis, UDP-Glc => UDP-GlcA => UDP-GalA (M00999)
